Organism: Sphaerochaeta pleomorpha Grapes, genome GCF_000236685.1 (Spirochaetota); 6 of 6 orthologous groups of one pathway present.

- GdhA, Glutamate dehydrogenase (COG0334; EC 1.4.1.2;EC 1.4.1.4): SPIGRAPES_RS09245 (WP_014270498.1, 445 aa), SPIGRAPES_RS14970 (WP_014271599.1, 453 aa)
  L-glutamate + NAD(+) + H2O = 2-oxoglutarate + NH4(+) + NADH + H(+); L-glutamate + NADP(+) + H2O = 2-oxoglutarate + NH4(+) + NADPH + H(+)
- GlnA, Glutamine synthetase (COG0174; EC 6.3.1.2): SPIGRAPES_RS09010 (WP_014270452.1, 426 aa)
  L-glutamate + NH4(+) + ATP = L-glutamine + ADP + phosphate + H(+)
- GltB1, Glutamate synthase domain 1 (COG0067; EC 1.4.1.13): SPIGRAPES_RS08985 (WP_014270447.1, 367 aa)
  2 L-glutamate + NADP(+) = L-glutamine + 2-oxoglutarate + NADPH + H(+)
- GltB2, Glutamate synthase domain 2 (COG0069; EC 1.4.1.13): SPIGRAPES_RS08990 (WP_014270448.1, 501 aa)
  2 L-glutamate + NADP(+) = L-glutamine + 2-oxoglutarate + NADPH + H(+)
- GltB3, Glutamate synthase domain 3 (COG0070; EC 1.4.1.13): SPIGRAPES_RS09005 (WP_014270451.1, 241 aa)
  2 L-glutamate + NADP(+) = L-glutamine + 2-oxoglutarate + NADPH + H(+)
- GltD, NADPH-dependent glutamate synthase small chain (COG0493; EC 1.4.1.13): SPIGRAPES_RS00975 (WP_014268911.1, 1050 aa), SPIGRAPES_RS06640 (WP_014269999.1, 894 aa), SPIGRAPES_RS13300 (WP_014271268.1, 495 aa), SPIGRAPES_RS15520 (WP_014271707.1, 793 aa), SPIGRAPES_RS15660 (WP_014271735.1, 1094 aa)
  2 L-glutamate + NADP(+) = L-glutamine + 2-oxoglutarate + NADPH + H(+)

Pathway or system: Glutamine biosynthesis.
